A KEGG organism pathway
Organism: Paraglaciecola sp. T6c (Prokaryotes > Bacteria > other Gammaproteobacteria > Paraglaciecola)
Genes are placed on KEGG's reference pathway by orthology. The organism may not use every step.

[Reaction sequence 1]
Step 1: Sulfate <=> Adenylyl sulfate. ATP + Sulfate <=> Diphosphate + Adenylyl sulfate (R00529, EC 2.7.7.4). Catalysed by sulfate adenylyltransferase subunit 1: Patl_1648; sulfate adenylyltransferase subunit 2: Patl_1651.
Step 2: Adenylyl sulfate => 3'-Phosphoadenylyl sulfate. ATP + Adenylyl sulfate <=> ADP + 3'-Phosphoadenylyl sulfate (R00509, EC 2.7.1.25). Catalysed by adenylylsulfate kinase: Patl_1650.
Step 3: 3'-Phosphoadenylyl sulfate => Sulfite. Thioredoxin + 3'-Phosphoadenylyl sulfate <=> Thioredoxin disulfide + Sulfite + Adenosine 3',5'-bisphosphate (R02021, EC 1.8.4.8). Catalysed by phosphoadenosine phosphosulfate reductase: Patl_4037.
Step 4: Sulfite <=> Hydrogen sulfide. Hydrogen sulfide + 3 NADP+ + 3 H2O <=> Sulfite + 3 NADPH + 3 H+ (R00858, EC 1.8.1.2). Catalysed by sulfite reductase (NADPH) flavoprotein alpha-component: Patl_4039; sulfite reductase (NADPH) hemoprotein beta-component: Patl_4038.

[Reaction sequence 2]
Step 1: L-Serine => O-Acetyl-L-serine. L-Serine + Acetyl-CoA <=> O-Acetyl-L-serine + CoA (R00586, EC 2.3.1.30). Catalysed by serine O-acetyltransferase: Patl_1236, Patl_4078.
Step 2: O-Acetyl-L-serine + Hydrogen sulfide => L-Cysteine. O-Acetyl-L-serine + Hydrogen sulfide <=> L-Cysteine + Acetate (R00897, EC 2.5.1.47). Catalysed by cysteine synthase: Patl_1882, Patl_2517.

[Reaction sequence 3 (genes listed for only part of it)]
Step 1: S,S-Dimethyl-beta-propiothetin => 3-(Methylthio)propanoate. Reaction R10333. No gene is listed for this step.
Step 2: 3-(Methylthio)propanoate => 3-(Methylthio)propanoyl-CoA. ATP + 3-(Methylthio)propanoate + CoA <=> AMP + Diphosphate + 3-(Methylthio)propanoyl-CoA (R10820, EC 6.2.1.44). Catalysed by 3-(methylthio)propionyl---CoA ligase: Patl_1913.
Step 3: 3-(Methylthio)propanoyl-CoA => 3-(Methylthio)acryloyl-CoA. 3-(Methylthio)propanoyl-CoA + Acceptor <=> 3-(Methylthio)acryloyl-CoA + Reduced acceptor (R11130, EC 1.3.99.41). Catalysed by 3-(methylsulfanyl)propanoyl-CoA dehydrogenase: Patl_0656, Patl_1408, Patl_1918.
Step 4: 3-(Methylthio)acryloyl-CoA => Methanethiol + Acetaldehyde. Reaction R10936. No gene is listed for this step.

[Further reactions]
* 3'-Phosphoadenylyl sulfate => Adenylyl sulfate. 3'-Phosphoadenylyl sulfate + H2O <=> Adenylyl sulfate + Orthophosphate (R00508, EC 3.1.3.7). Catalysed by 3'(2'), 5'-bisphosphate nucleotidase: Patl_0137, Patl_1649.
* Thiosulfate => Sulfite. Thiosulfate + Cyanide ion <=> Sulfite + Thiocyanate (R01931, EC 2.8.1.1). Catalysed by thiosulfate/3-mercaptopyruvate sulfurtransferase: Patl_2221; thiosulfate sulfurtransferase: Patl_0063.
* L-Homoserine => O-Succinyl-L-homoserine. Succinyl-CoA + L-Homoserine <=> CoA + O-Succinyl-L-homoserine (R01777, EC 2.3.1.46). Catalysed by homoserine O-acetyltransferase/O-succinyltransferase: Patl_1978; homoserine O-succinyltransferase/O-acetyltransferase: Patl_3021.

[Compounds on the reference map, across all species]
Acetate; Succinate; 3'-Phosphoadenylyl sulfate; Adenosine 3',5'-bisphosphate; Sulfate; L-Serine; Acetaldehyde; Sulfur; Sulfite; L-Cysteine; L-Homocysteine; Adenylyl sulfate; Taurine; L-Homoserine; Hydrogen sulfide; Thiosulfate; Methanethiol; Dimethyl sulfide; O-Acetyl-L-serine; O-Succinyl-L-homoserine; Trithionate; Tetrathionate; 2-(Methylthio)ethanesulfonate; S,S-Dimethyl-beta-propiothetin; 3-(Methylthio)propanoate; Dimethyl sulfone; Dimethyl sulfoxide; Methanesulfonic acid; Alkanesulfonate; S-Sulfanylglutathione; Polysulfide; 3-(Methylthio)propanoyl-CoA; 3-(Methylthio)acryloyl-CoA

The pathway described above: Sulfur metabolism - Paraglaciecola sp. T6c
KEGG pathway pat00920
Class: Metabolism > Energy metabolism

Sulfur is an essential element for life and the metabolism of organic sulfur compounds plays an important role in the global sulfur cycle. Sulfur occurs in various oxidation states ranging from +6 in sulfate to -2 in sulfide (H2S). Sulfate reduction can occur in both an energy consuming assimilatory pathway and an energy producing dissimilatory pathway. The assimilatory pathway, which is found in a wide range of organisms, produces reduced sulfur compounds for the biosynthesis of S-containing amino acids and does not lead to direct excretion of sulfide. In the dissimilatory pathway, which is restricted to obligatory anaerobic bacterial and archaeal lineages, sulfate (or sulfur) is the terminal electron acceptor of the respiratory chain producing large quantities of inorganic sulfide. Both pathways start from the activation of sulfate by reaction with ATP to form adenylyl sulfate (APS). In the assimilatory pathway APS is converted to 3'-phosphoadenylyl sulfate (PAPS) and then reduced to sulfite, and sulfite is further reduced to sulfide by the assimilatory sulfite reductase. In the dissimilatory pathway APS is directly reduced to sulfite, and sulfite is further reduced to sulfide by the dissimilatory sulfite reductase. The capacity for oxidation of sulfur is quite widespread among bacteria and archaea, comprising phototrophs and chemolithoautotrophs. The SOX (sulfur-oxidation) system is a well-known sulfur oxidation pathway and is found in both photosynthetic and non-photosynthetic sulfur-oxidizing bacteria. Green sulfur bacteria and purple sulfur bacteria carry out anoxygenic photosynthesis with reduced sulfur compounds such as sulfide and elemental sulfur, as well as thiosulfate (in some species with the SOX system), as the electron donor for photoautotrophic growth. In some chemolithoautotrophic sulfur oxidizers (such as Thiobacillus denitrificans), it has been suggested that dissimilatory sulfur reduction enzymes operate in the reverse direction, forming a sulfur oxidation pathway from sulfite to APS and then to sulfate.

[Modules complete in this genome]
* Cysteine biosynthesis, serine => cysteine (M00021)
* Assimilatory sulfate reduction, sulfate => H2S (M00176)
